AMP biosynthesis via salvage pathway in Paenibacillus anaericanus

Class: Purine metabolism. Proteins placed by automatic annotation (unreviewed entries).

Sub-pathway: AMP from ADP
Step 1 of 1: adenylate kinase (EC 2.7.4.3). Genes: adk (EJP82_23105, A0A3S1DI51)
  AMP + ATP = 2 ADP [RHEA:12973]

Sub-pathway: AMP from adenine
Step 1 of 1: adenine phosphoribosyltransferase (EC 2.4.2.7). Genes: apt (EJP82_20375, A0A3S1DN57)
  AMP + diphosphate = 5-phospho-alpha-D-ribose 1-diphosphate + adenine [RHEA:16609]
